polyisoprenoid biosynthesis

Organism: Daucus carota subsp. Sativus
Source: CarrotCyc enzyme list, placed on PMN pathways by enzyme name (computationally predicted pathway/genome database)

Reactions in order:
1. geranyl diphosphate + 3-methylbut-3-en-1-yl diphosphate => (2E,6E)-farnesyl diphosphate + diphosphate (EC 2.5.1.10; FPPSYN-RXN)
   enzyme: farnesyl diphosphate synthase, encoded by DCAR_017220, DCAR_003739, DCAR_017068, DCAR_027312, DCAR_028137
2. (2E,6E)-farnesyl diphosphate + 3-methylbut-3-en-1-yl diphosphate => 2-cis,6-trans,10-trans-geranylgeranyl diphosphate + diphosphate (EC 2.5.1; RXN0-5180)
   no enzyme is linked to this step in the database
3. a di-trans, poly-cis-polyisoprenyl diphosphate + 3-methylbut-3-en-1-yl diphosphate => diphosphate + a di-trans, poly-cis-polyisoprenyl diphosphate (EC 2.5.1; UPPSYN-RXN)
   no enzyme is linked to this step in the database
   follows step 1
4. an all-trans-polyisoprenyl diphosphate + 3-methylbut-3-en-1-yl diphosphate => an all-trans-polyisoprenyl diphosphate + diphosphate (EC 2.5.1; OPPSYN-RXN)
   no enzyme is linked to this step in the database
   follows step 1

Genes (5): DCAR_017220, DCAR_003739, DCAR_017068, GGPS-2, DCAR_028137

Identifier: PWYQT-4449
Pathway class: Cofactor, Carrier, and Vitamin Biosynthesis
Linked pathways: geranyl diphosphate -> geranyl diphosphate biosynthesis; all-trans-nonaprenyl diphosphate -> plastoquinol-9 biosynthesis I

Summary (from the reference record of this pathway):
General Information: Polyisoprenoid alcohols, such as polyisoprenols, are ubiquitous (even though they can be minor components) in membranes of most living organisms from bacteria, plants and mammals. They are hydrophobic linear polymers, consisting of up to twenty isoprene residues or a hundred carbon atoms (or many more in plants especially), linked head-to-tail, with a hydroxy group at one end (α-residue) and a hydrogen atom at the other (ω-end). In, polyprenols the α-residue has a double bond, which distinguishes them from the a dolichols (or dihydropolyprenols) where the double bond in the α-residue is hydroxylated. Polyisoprenoid alcohols are further differentiated by the geometrical configuration of the double bonds into three subgroups: (i) ω-di-trans-poly-cis-α, ω-tri-trans-poly-cis-α (rubber) (both subgroups are represented by the a cis,trans-polyisoprenyl diphosphate branch of this pathway), and ω-all-trans-α (an all-trans-polyisoprenyl diphosphate branch). For many years, it was assumed that polyprenols were only present in bacteria and plants, especially photosynthetic tissues, whereas dolichols were found in mammals or yeasts, but it is now known that dolichols can also occur at low levels in bacteria and plants and polyprenols in animal cells. Within a given species, components of one chain-length may predominate, but other homologues are usually present. The chain length of the main polyisoprenoid alcohols varies from 11 isoprene units in eubacteria, to 16 or 17 in Drosophila, 15 and 16 in yeasts, 19 in hamsters and 20 in pigs and humans. In plants, the range is from 8 to 22 units, but some species of plant have an additional class of polyprenols with up to 5000 units (rubbers [PMID 10803889]). In tissues, polyisoprenoid alcohols can be present in the free form, esterified with acetate or fatty acids, phosphorylated or monoglycosylated phosphorylated (various forms), depending on species and tissue. In Arabidopsis and many other higher plants, one of the most common trans-polyisoprenol is all-trans-nonaprenyl diphosphate, which contains nine isoprene units and is essential in the biosynthesis of plant quinones, such as ubiquinone-9 (UQ-9) and plastoquinone-9 (PQ-9) [PMID 12437513]. Plastoquinone and ubiquinone are known to be major prenylquinones in plants. Plastoquinone is essential for photosynthetic electron transfer in the chloroplast and ubiquinone is essential for respiratory electron transfer in the mitochondrion. Both quinones have the isoprenylated tail in the quinone structure moiety and the length of the prenyl side chain differs between species. Most plants possess nine or 10 units of the isoprenoid side chain of plastoquinone and ubiquinone: Arabidopsis contains PQ-9 and UQ-9. Two polyprenyl diphosphate synthases catalyzing this reaction have been identified in Arabidopsis (SPS1 and SPS2). SPS1 was shown to catalyze the formation of a range of polyprenyl diphosphate products when incubated in the presence of isopentenyl diphosphate and (2E,6E)-farnesyl diphosphate or geranylgeranyl diphosphate [PMID 15653808].
